Organism: Lotus japonicus
Source: MapMan bin assignment (PLAZA 5.0)

Genes assigned to this bin (1):
- Lj4g0009345

MapMan bin: Redox homeostasis > enzymatic reactive oxygen scavenging > superoxide dismutase activities > copper chaperone (CCS)
Identifier: 10.2.1.4
Parent bin: Redox homeostasis > enzymatic reactive oxygen scavenging > superoxide dismutase activities
